Pathway: Tyrosine metabolism - Rodentibacter haemolyticus
KEGG pathway rhae00350
Organism: Rodentibacter haemolyticus (Prokaryotes > Bacteria > other Gammaproteobacteria > Rodentibacter)
The steps and any description are KEGG's general ones. This genome's genes are matched to them by orthology.
Only part of this genome's gene assignments is listed here.
Class: Metabolism > Amino acid metabolism

## Reactions
L-Tyrosine <=> 3-(4-Hydroxyphenyl)pyruvate. L-Tyrosine + 2-Oxoglutarate <=> 3-(4-Hydroxyphenyl)pyruvate + L-Glutamate (R00734, EC 2.6.1.1, 2.6.1.9). Catalysed by aspartate aminotransferase: IHV77_11300; histidinol-phosphate aminotransferase: hisC (IHV77_01195), IHV77_10875.
3,4-Dihydroxyphenylethyleneglycol <=> 3,4-Dihydroxymandelaldehyde. 3,4-Dihydroxyphenylethyleneglycol + NAD+ <=> 3,4-Dihydroxymandelaldehyde + NADH + H+ (R04880, EC 1.1.1.1). Catalysed by alcohol dehydrogenase: IHV77_08280; acetaldehyde dehydrogenase / alcohol dehydrogenase: adhE (IHV77_05840).
